AGORA2 Eggerthella lenta 28B: Methionine and cysteine metabolism
Organism: Eggerthella lenta 28B
14 reactions and 28 genes.

- S-Adenosyl-L-homocysteine + H2O <-> Adenosine + L-homocysteine in the cytosol. Adenosylhomocysteinase (EC 3.3.1.1), encoded by Eggerthella_lenta_28B.CDS.945_CDS or Eggerthella_lenta_28B.CDS.945 or Eggerthella_lenta_28B.CDS.1586_CDS or Eggerthella_lenta_28B.CDS.1586. MetaNetX MNXR578.
- O-Acetyl-L-homoserine + Reduced thioredoxin + thiosulfate(2-) <-> Acetate + H+ + L-homocysteine + Sulfite + Oxidized thioredoxin in the cytosol. O-Acetyl-L-homoserine acetate-lyase (EC 2.5.1.49), encoded by Eggerthella_lenta_28B.CDS.2204_CDS or Eggerthella_lenta_28B.CDS.2204. MetaNetX MNXR93985.
- O-Acetyl-L-serine + Reduced thioredoxin + thiosulfate(2-) <-> Acetate + L-cysteine + H+ + Sulfite + Oxidized thioredoxin in the cytosol. cysteine synthase (Thiosulfate) (EC 2.5.1.47), encoded by Eggerthella_lenta_28B.CDS.2726_CDS or Eggerthella_lenta_28B.CDS.2726. MetaNetX MNXR82091.
- 3-Sulfolactate <-> H+ + Pyruvate + Sulfite in the cytosol. 3-sulfolactate bisulfite-lyase, encoded by Eggerthella_lenta_28B.CDS.172_CDS or Eggerthella_lenta_28B.CDS.172.
- Acetyl-CoA + L-homoserine <-> O-Acetyl-L-homoserine + CoA in the cytosol. homoserine O-trans-acetylase (EC 2.3.1.31), encoded by Eggerthella_lenta_28B.CDS.1495 or Eggerthella_lenta_28B.CDS.1495_CDS or Eggerthella_lenta_28B.CDS.723 or Eggerthella_lenta_28B.CDS.723_CDS. MetaNetX MNXR3046.
- O-Acetyl-L-homoserine + Hydrogen sulfide -> Acetate + H+ + L-homocysteine in the cytosol. O-acetylhomoserine (thiol)-lyase (EC 2.5.1.49), encoded by Eggerthella_lenta_28B.CDS.2204_CDS or Eggerthella_lenta_28B.CDS.2204. MetaNetX MNXR30666.
- L-homoserine + Succinyl-CoA -> CoA + O-Succinyl-L-homoserine in the cytosol. homoserine O-succinyltransferase (EC 2.3.1.46), encoded by Eggerthella_lenta_28B.CDS.2206_CDS or Eggerthella_lenta_28B.CDS.2206. MetaNetX MNXR3051.
- Hydrogen sulfide + O-Succinyl-L-homoserine -> H+ + L-homocysteine + Succinate in the cytosol. O-succinylhomoserine lyase (H2S), irreversible (EC 4.2.99.9), encoded by Eggerthella_lenta_28B.CDS.2204_CDS or Eggerthella_lenta_28B.CDS.2204. MetaNetX MNXR32404.
- 3-Mercaptolactate + NAD+ <-> H+ + 3-mercaptopyruvate + NADH in the cytosol. 3-Mercaptolactate:NAD+ Oxidoreductase (EC 1.1.1.27), encoded by Eggerthella_lenta_28B.CDS.3132 or Eggerthella_lenta_28B.CDS.3132_CDS. MetaNetX MNXR69411.
- ATP + H2O + L-methionine -> S-Adenosyl-L-methionine + phosphate + Diphosphate in the cytosol. Methionine Adenosyltransferase (EC 2.5.1.6), encoded by Eggerthella_lenta_28B.CDS.2367 or Eggerthella_lenta_28B.CDS.2367_CDS. Rhea 21083; KEGG R00177; MetaNetX MNXR101407.
- 3 S-Adenosyl-L-methionine <-> 3 5-Methylthioadenosine + 4 H+ + Nicotianamine in the cytosol. S-adenosyl-L-methionine:S-adenosyl-L-methionine 3-amino-3-carboxypropyltransferase, encoded by Eggerthella_lenta_28B.CDS.2726 or Eggerthella_lenta_28B.CDS.2726_CDS.
- Acetyl-CoA + L-serine -> O-Acetyl-L-serine + CoA in the cytosol. Serine acetyltransferase (EC 2.3.1.30), encoded by Eggerthella_lenta_28B.CDS.149_CDS or Eggerthella_lenta_28B.CDS.25 or Eggerthella_lenta_28B.CDS.2541_CDS or Eggerthella_lenta_28B.CDS.2541 or Eggerthella_lenta_28B.CDS.149 or Eggerthella_lenta_28B.CDS.25_CDS. MetaNetX MNXR4808.
- O-Acetyl-L-serine + Hydrogen sulfide -> Acetate + L-cysteine + H+ in the cytosol. cysteine synthase (EC 2.5.1.47), encoded by Eggerthella_lenta_28B.CDS.2726_CDS or Eggerthella_lenta_28B.CDS.2726. MetaNetX MNXR30965.
- L-serine -> Ammonium + Pyruvate in the cytosol. L-Serine Ammonia-Lyase Ec:4.3.1.17, encoded by unknown gene and (Eggerthella_lenta_28B.CDS.620_CDS or Eggerthella_lenta_28B.CDS.620). MetaNetX MNXR84190.

Genes: Eggerthella_lenta_28B.CDS.945_CDS, Eggerthella_lenta_28B.CDS.945, Eggerthella_lenta_28B.CDS.1586_CDS, Eggerthella_lenta_28B.CDS.1586, Eggerthella_lenta_28B.CDS.2204_CDS, Eggerthella_lenta_28B.CDS.2204, Eggerthella_lenta_28B.CDS.2726, Eggerthella_lenta_28B.CDS.2726_CDS, Eggerthella_lenta_28B.CDS.1495, Eggerthella_lenta_28B.CDS.1495_CDS, Eggerthella_lenta_28B.CDS.723, Eggerthella_lenta_28B.CDS.723_CDS, Eggerthella_lenta_28B.CDS.2206_CDS, Eggerthella_lenta_28B.CDS.2206, Eggerthella_lenta_28B.CDS.3132, Eggerthella_lenta_28B.CDS.3132_CDS, Eggerthella_lenta_28B.CDS.2367, Eggerthella_lenta_28B.CDS.2367_CDS, Eggerthella_lenta_28B.CDS.149_CDS, Eggerthella_lenta_28B.CDS.25, Eggerthella_lenta_28B.CDS.2541_CDS, Eggerthella_lenta_28B.CDS.2541, Eggerthella_lenta_28B.CDS.149, Eggerthella_lenta_28B.CDS.25_CDS, Eggerthella_lenta_28B.CDS.172_CDS, Eggerthella_lenta_28B.CDS.172, Eggerthella_lenta_28B.CDS.620_CDS, Eggerthella_lenta_28B.CDS.620